L-histidine biosynthesis in Crateriforma conspicua

Class: Amino-acid biosynthesis. Proteins placed by automatic annotation (unreviewed entries).

Sub-pathway: L-histidine from 5-phospho-alpha-D-ribose 1-diphosphate
Step 1 of 9: ATP phosphoribosyltransferase (EC 2.4.2.17). Genes: hisG (Pan14r_41420, A0A5C5YBW5)
  1-(5-phospho-beta-D-ribosyl)-ATP + diphosphate = 5-phospho-alpha-D-ribose 1-diphosphate + ATP [RHEA:18473]
Step 2 of 9: phosphoribosyl-ATP diphosphatase (EC 3.6.1.31). Genes: hisE (Pan14r_41410, A0A5C5Y9H3)
  1-(5-phospho-beta-D-ribosyl)-ATP + H2O = 1-(5-phospho-beta-D-ribosyl)-5'-AMP + diphosphate + H(+) [RHEA:22828]
Step 3 of 9: phosphoribosyl-AMP cyclohydrolase (EC 3.5.4.19); phosphoribosyl-ATP diphosphatase (EC 3.6.1.31). Genes: hisI (Pan14r_53060, A0A5C5XRA6)
  1-(5-phospho-beta-D-ribosyl)-5'-AMP + H2O = 1-(5-phospho-beta-D-ribosyl)-5-[(5-phospho-beta-D-ribosylamino)methylideneamino]imidazole-4-carboxamide [RHEA:20049]
  1-(5-phospho-beta-D-ribosyl)-ATP + H2O = 1-(5-phospho-beta-D-ribosyl)-5'-AMP + diphosphate + H(+) [RHEA:22828]
Step 4 of 9: 1-(5-phosphoribosyl)-5-[(5-phosphoribosylamino)methylideneamino]imidazole-4-carboxamide isomerase (EC 5.3.1.16). Genes: hisA (Pan14r_50490, A0A5C5XT43)
  1-(5-phospho-beta-D-ribosyl)-5-[(5-phospho-beta-D-ribosylamino)methylideneamino]imidazole-4-carboxamide = 5-[(5-phospho-1-deoxy-D-ribulos-1-ylimino)methylamino]-1-(5-phospho-beta-D-ribosyl)imidazole-4-carboxamide [RHEA:15469]
Step 5 of 9: imidazole glycerol-phosphate synthase (EC 4.3.2.10). Genes: hisF (Pan14r_53390, A0A5C5XT50)
  5-[(5-phospho-1-deoxy-D-ribulos-1-ylimino)methylamino]-1-(5-phospho-beta-D-ribosyl)imidazole-4-carboxamide + L-glutamine = D-erythro-1-(imidazol-4-yl)glycerol 3-phosphate + 5-amino-1-(5-phospho-beta-D-ribosyl)imidazole-4-carboxamide + L-glutamate + H(+) [RHEA:24793]
Step 5 of 9: imidazole glycerol-phosphate synthase (EC 4.3.2.10); glutaminase (EC 3.5.1.2). Genes: hisH1 (Pan14r_45600, A0A5C5YGA2)
  5-[(5-phospho-1-deoxy-D-ribulos-1-ylimino)methylamino]-1-(5-phospho-beta-D-ribosyl)imidazole-4-carboxamide + L-glutamine = D-erythro-1-(imidazol-4-yl)glycerol 3-phosphate + 5-amino-1-(5-phospho-beta-D-ribosyl)imidazole-4-carboxamide + L-glutamate + H(+) [RHEA:24793]
  L-glutamine + H2O = L-glutamate + NH4(+) [RHEA:15889]
Step 6 of 9: imidazoleglycerol-phosphate dehydratase (EC 4.2.1.19). Genes: hisB (Pan14r_31990, A0A5C5Y8X4)
  D-erythro-1-(imidazol-4-yl)glycerol 3-phosphate = 3-(imidazol-4-yl)-2-oxopropyl phosphate + H2O [RHEA:11040]
Step 7 of 9: histidinol-phosphate transaminase (EC 2.6.1.9). Genes: hisC (Pan14r_31980, A0A5C5Y6K9)
  L-histidinol phosphate + 2-oxoglutarate = 3-(imidazol-4-yl)-2-oxopropyl phosphate + L-glutamate [RHEA:23744]
Step 8 of 9: histidinol-phosphatase (EC 3.1.3.15). Genes: hisK (Pan14r_24770, A0A5C5Y3G1)
  L-histidinol phosphate + H2O = L-histidinol + phosphate [RHEA:14465]
Step 9 of 9: histidinol dehydrogenase (EC 1.1.1.23). Genes: hisD (Pan14r_31970, A0A5C5Y7E9)
  L-histidinol + 2 NAD(+) + H2O = L-histidine + 2 NADH + 3 H(+) [RHEA:20641]
